# Non-homologous end-joining - Nocardia nova
KEGG pathway nno03450
Organism: Nocardia nova (Prokaryotes > Bacteria > Actinomycetota > Nocardia)
The steps and any description are KEGG's general ones. This genome's genes are matched to them by orthology.
Class: Genetic Information Processing > Replication and repair

[Genes]
NONO_c44260: putative DNA repair protein [K10979]
NONO_c07420: putative ATP-dependent DNA ligase [K01971; EC 6.5.1.1]
